Organism: Beta vulgaris
Source: MapMan bin assignment (PLAZA 5.0)

Genes assigned to this bin (1):
- EL10Ac1g01209

MapMan bin: DNA damage response > homologous recombination repair (HR) > Smc5-Smc6 complex > NSE1-NSE3-NSE4 subcomplex > component NSE3
Identifier: 14.3.6.2.3
Parent bin: DNA damage response > homologous recombination repair (HR) > Smc5-Smc6 complex > NSE1-NSE3-NSE4 subcomplex
